MapMan bin: Lipid metabolism > fatty acid biosynthesis > citrate shuttle > MPC pyruvate carrier complex > component MPC1
Species: Oryza sativa Kitaake
Database: MapMan bin assignment (PLAZA 5.0)
Identifier: 5.1.1.5.1
Parent bin: Lipid metabolism > fatty acid biosynthesis > citrate shuttle > MPC pyruvate carrier complex

Genes assigned to this bin (2):
- OsKitaake08g150300
- OsKitaake09g078100
